# Carbon fixation in photosynthetic organisms - Vitis vinifera (wine grape)
KEGG pathway vvi00710
Organism: Vitis vinifera (wine grape) (Eukaryotes > Plants > Eudicots > Grape family)
Derived from the reference map by orthology, which does not show that the pathway is active here.
Class: Metabolism > Energy metabolism

[Reductive pentose phosphate cycle (Calvin cycle) (module M00165, complete in this genome)]
(1) CO2 + D-Ribulose 1,5-bisphosphate => 3-Phospho-D-glycerate. D-Ribulose 1,5-bisphosphate + CO2 + H2O <=> 2 3-Phospho-D-glycerate (R00024, EC 4.1.1.39). Catalysed by ribulose-bisphosphate carboxylase large chain: 132254427, rbcL (4025045), rbcL (7498516); ribulose-bisphosphate carboxylase small chain: 100256536, 100267942.
(2) 3-Phospho-D-glycerate => 3-Phospho-D-glyceroyl phosphate. ATP + 3-Phospho-D-glycerate <=> ADP + 3-Phospho-D-glyceroyl phosphate (R01512, EC 2.7.2.3). Catalysed by phosphoglycerate kinase: 100243165, 100244419, 100249576.
(3) 3-Phospho-D-glyceroyl phosphate => D-Glyceraldehyde 3-phosphate. D-Glyceraldehyde 3-phosphate + Orthophosphate + NAD+ <=> 3-Phospho-D-glyceroyl phosphate + NADH + H+ (R01061, EC 1.2.1.12). Catalysed by glyceraldehyde 3-phosphate dehydrogenase (phosphorylating): 100233024, 100242264, 100264789, 100265689. Alternatively: D-Glyceraldehyde 3-phosphate + Orthophosphate + NADP+ <=> 3-Phospho-D-glyceroyl phosphate + NADPH + H+ (R01063, EC 1.2.1.13). Catalysed by glyceraldehyde-3-phosphate dehydrogenase (NADP+) (phosphorylating): 100246378, 100259814.
(4) D-Glyceraldehyde 3-phosphate <=> Glycerone phosphate (R01015, EC 5.3.1.1). Catalysed by triosephosphate isomerase (TIM): 100248352, 100260576, 100263345.
(5) D-Glyceraldehyde 3-phosphate + Glycerone phosphate => D-Fructose 1,6-bisphosphate. D-Fructose 1,6-bisphosphate <=> Glycerone phosphate + D-Glyceraldehyde 3-phosphate (R01068, EC 4.1.2.13). Catalysed by fructose-bisphosphate aldolase, class I: 100245998, 100262354, 100265177, 100267988, 100852851.
(6) D-Fructose 1,6-bisphosphate => D-Fructose 6-phosphate. D-Fructose 1,6-bisphosphate + H2O <=> D-Fructose 6-phosphate + Orthophosphate (R00762, EC 3.1.3.11). Catalysed by fructose-1,6-bisphosphatase I: 100240924, 100264087.
(7) D-Fructose 6-phosphate + D-Glyceraldehyde 3-phosphate <=> D-Erythrose 4-phosphate + D-Xylulose 5-phosphate (R01067, EC 2.2.1.1). Catalysed by transketolase: 100248004, 100262551.
(8) D-Erythrose 4-phosphate + Glycerone phosphate => Sedoheptulose 1,7-bisphosphate. Sedoheptulose 1,7-bisphosphate <=> Glycerone phosphate + D-Erythrose 4-phosphate (R01829, EC 4.1.2.13). Catalysed by fructose-bisphosphate aldolase, class I: 100245998, 100262354, 100265177, 100267988, 100852851.
(9) From the product of step 7: D-Erythrose 4-phosphate + D-Fructose 6-phosphate => Sedoheptulose 7-phosphate + D-Glyceraldehyde 3-phosphate. Sedoheptulose 7-phosphate + D-Glyceraldehyde 3-phosphate <=> D-Erythrose 4-phosphate + D-Fructose 6-phosphate (R08575, EC 2.2.1.2). Catalysed by transaldolase: 100247241, 100257422.
(10) From the product of step 8: Sedoheptulose 1,7-bisphosphate => Sedoheptulose 7-phosphate. Sedoheptulose 1,7-bisphosphate + H2O <=> Sedoheptulose 7-phosphate + Orthophosphate (R01845, EC 3.1.3.37). Catalysed by sedoheptulose-bisphosphatase: 100260169.
(11) Sedoheptulose 7-phosphate + D-Glyceraldehyde 3-phosphate <=> D-Ribose 5-phosphate + D-Xylulose 5-phosphate (R01641, EC 2.2.1.1). Catalysed by transketolase: 100248004, 100262551.
(12) D-Ribose 5-phosphate <=> D-Ribulose 5-phosphate (R01056, EC 5.3.1.6). Catalysed by ribose 5-phosphate isomerase A: 100240835, 100247460, 100257096, 100264080.
(13) From the product of step 11: D-Xylulose 5-phosphate => D-Ribulose 5-phosphate. D-Ribulose 5-phosphate <=> D-Xylulose 5-phosphate (R01529, EC 5.1.3.1). Catalysed by ribulose-phosphate 3-epimerase: 100242409, 100267206.
(14) D-Ribulose 5-phosphate => D-Ribulose 1,5-bisphosphate. ATP + D-Ribulose 5-phosphate <=> ADP + D-Ribulose 1,5-bisphosphate (R01523, EC 2.7.1.19). Catalysed by phosphoribulokinase: 100244092, 100256246.

[C4-dicarboxylic acid cycle, NAD - malic enzyme type (module M00171, complete in this genome)]
(1) Phosphoenolpyruvate => Oxaloacetate. Orthophosphate + Oxaloacetate <=> H2O + Phosphoenolpyruvate + CO2 (R00345, EC 4.1.1.31). Catalysed by phosphoenolpyruvate carboxylase: 100233103, 100247335, 100267525.
(2) Oxaloacetate <=> L-Aspartate. L-Aspartate + 2-Oxoglutarate <=> Oxaloacetate + L-Glutamate (R00355, EC 2.6.1.1). Catalysed by aspartate aminotransferase, cytoplasmic: 100256163, 100268005; aspartate aminotransferase, mitochondrial: 100243028, 100254127.
(3) L-Aspartate <=> Oxaloacetate. Reaction R00355 (100256163, 100268005, 100243028, 100254127), as in step 2 of module M00171.
(4) Oxaloacetate => (S)-Malate. (S)-Malate + NAD+ <=> Oxaloacetate + NADH + H+ (R00342, EC 1.1.1.37). Catalysed by malate dehydrogenase: 100248145, 100253273, 100256452; malate dehydrogenase: MDH (100232859), 100232924, 100247511, 100253724, 100260994, 100265585.
(5) (S)-Malate => Pyruvate. (S)-Malate + NAD+ <=> Pyruvate + CO2 + NADH + H+ (R00214, EC 1.1.1.39). Catalysed by malate dehydrogenase (decarboxylating): 100241371, 100261633.
(6) Pyruvate <=> L-Alanine. L-Alanine + 2-Oxoglutarate <=> Pyruvate + L-Glutamate (R00258, EC 2.6.1.2). Catalysed by alanine transaminase: 100241156; glutamate--glyoxylate aminotransferase: 100261274.
(7) L-Alanine <=> Pyruvate. Reaction R00258 (100241156, 100261274), as in step 6 of module M00171.
(8) Pyruvate => Phosphoenolpyruvate. ATP + Pyruvate + Orthophosphate <=> AMP + Phosphoenolpyruvate + Diphosphate (R00206, EC 2.7.9.1). Catalysed by pyruvate, orthophosphate dikinase: 100247690.

[C4-dicarboxylic acid cycle, NADP - malic enzyme type (module M00172, complete in this genome)]
(1) Phosphoenolpyruvate => Oxaloacetate. Reaction R00345 (100233103, 100247335, 100267525), as in step 1 of module M00171.
(2) Oxaloacetate => (S)-Malate. (S)-Malate + NADP+ <=> Oxaloacetate + NADPH + H+ (R00343, EC 1.1.1.82). Catalysed by malate dehydrogenase (NADP+): 100247974.
(3) (S)-Malate <=> Pyruvate + CO2. (S)-Malate + NADP+ <=> Pyruvate + CO2 + NADPH + H+ (R00216, EC 1.1.1.40). Catalysed by malate dehydrogenase (oxaloacetate-decarboxylating)(NADP+): VVME2 (100233075), NADP-ME (100233140), 100249166.
(4) Pyruvate => Phosphoenolpyruvate. Reaction R00206 (100247690), as in step 8 of module M00171.

[Further reactions]
* Oxaloacetate => Phosphoenolpyruvate. ATP + Oxaloacetate <=> ADP + Phosphoenolpyruvate + CO2 (R00341, EC 4.1.1.49). Catalysed by phosphoenolpyruvate carboxykinase (ATP): 100256754.

[Compounds on the reference map, across all species]
H2O; CO2; Pyruvate; Oxaloacetate; L-Alanine; L-Aspartate; Phosphoenolpyruvate; D-Fructose 6-phosphate; Glycerone phosphate; D-Ribose 5-phosphate; D-Glyceraldehyde 3-phosphate; (S)-Malate; 3-Phospho-D-glycerate; D-Ribulose 5-phosphate; D-Xylulose 5-phosphate; 3-Phospho-D-glyceroyl phosphate; D-Erythrose 4-phosphate; D-Fructose 1,6-bisphosphate; Sedoheptulose 1,7-bisphosphate; D-Ribulose 1,5-bisphosphate; Sedoheptulose 7-phosphate

[Modules complete in this genome]
* C4-dicarboxylic acid cycle, phosphoenolpyruvate carboxykinase type (M00170)
* C4-dicarboxylic acid cycle, NAD - malic enzyme type (M00171)
* C4-dicarboxylic acid cycle, NADP - malic enzyme type (M00172)
* CAM (Crassulacean acid metabolism), dark (M00168)
* Reductive pentose phosphate cycle (Calvin cycle) (M00165)
* CAM (Crassulacean acid metabolism), light (M00169)

[Related pathways]
* Glycolysis / Gluconeogenesis; Phenylalanine, tyrosine and tryptophan biosynthesis; Glyoxylate and dicarboxylate metabolism
